Lipid metabolism > phytosterol biosynthesis > phytosterol esterification > phospholipid:sterol acyltransferase
Populus trichocarpa, MapMan bin assignment (PLAZA 5.0)

Identifier: 5.5.4.1
Parent bin: Lipid metabolism > phytosterol biosynthesis > phytosterol esterification

Genes assigned to this bin (1):
- LOC7464422 (phospholipid--sterol O-acyltransferase)
